Pentose and glucuronate interconversions in Brucella melitensis bv 1 str 16M
Subsystem of EMBL GEMs Brucella melitensis bv 1 str 16M, a genome-scale metabolic model of Brucella melitensis bv 1 str 16M. It holds 3 reactions and 2 genes.
The model file names no subsystems; reactions are grouped by the subsystem or pathway that their identifiers have in BiGG, VMH, KEGG or MetaCyc, so a group may be only a fragment of its pathway.

- H+ [extracellular space] + Ribitol [extracellular space] => H+ [cytosol] + Ribitol [cytosol]. Ribitol transport in via proton symporter, no gene assigned.
- NAD+ + Ribitol <=> H+ + NADH + D-Ribulose in the cytosol. Ribitol dehydrogenase (EC 1.1.1.56), encoded by WP_002966318.1.
- ATP + D-Ribulose => ADP + H+ + D-Ribulose 5-phosphate in the cytosol. RBK Dr (EC 2.7.1.16, 2.7.1.47), encoded by WP_002971276.1.

Genes: WP_002971276.1, WP_002966318.1